MapMan bin: Protein homeostasis > ubiquitin-proteasome system > ubiquitin-fold protein conjugation > Cullin-based ubiquitylation complexes > SKP1-CUL1-FBX (SCF) E3 ubiquitin ligase complexes > F-BOX substrate adaptor activities > substrate adaptor (InLYP1)
Species: Solanum lycopersicum
Database: MapMan bin assignment (MapMan store resource 539)
Identifier: 19.2.2.8.1.4.5
Parent bin: Protein homeostasis > ubiquitin-proteasome system > ubiquitin-fold protein conjugation > Cullin-based ubiquitylation complexes > SKP1-CUL1-FBX (SCF) E3 ubiquitin ligase complexes > F-BOX substrate adaptor activities

Genes assigned to this bin (1):
- LOC101243744 (F-box protein At1g55000)
